Organism: Desulfoluna limicola ASN36, genome GCF_021654575.1 (Thermodesulfobacteriota); 14 of 15 orthologous groups of one pathway present.

- NuoB, NADH:ubiquinone oxidoreductase 20 kD subunit (chain B) or related Fe-S oxidoreductase (COG0377; EC 7.1.1.2): L6434_RS21575 (WP_236893192.1, 166 aa)
  a ubiquinone + NADH + 5 H(+)(in) = a ubiquinol + NAD(+) + 4 H(+)(out)
- NuoD, NADH:ubiquinone oxidoreductase 49 kD subunit (chain D) (COG0649; EC 7.1.1.2): L6434_RS21585 (WP_236890183.1, 372 aa)
  a ubiquinone + NADH + 5 H(+)(in) = a ubiquinol + NAD(+) + 4 H(+)(out)
- NuoK, NADH:ubiquinone oxidoreductase subunit 11 or 4L (chain K) (COG0713; EC 7.1.1.2): L6434_RS21605 (WP_236890187.1, 105 aa)
  a ubiquinone + NADH + 5 H(+)(in) = a ubiquinol + NAD(+) + 4 H(+)(out)
- NuoA, NADH:ubiquinone oxidoreductase subunit 3 (chain A) (COG0838; EC 7.1.1.2): L6434_RS21570 (WP_236890181.1, 129 aa)
  a ubiquinone + NADH + 5 H(+)(in) = a ubiquinol + NAD(+) + 4 H(+)(out)
- NuoJ, NADH:ubiquinone oxidoreductase subunit 6 (chain J) (COG0839; EC 7.1.1.2): L6434_RS21600 (WP_236890186.1, 172 aa)
  a ubiquinone + NADH + 5 H(+)(in) = a ubiquinol + NAD(+) + 4 H(+)(out)
- NuoC, NADH:ubiquinone oxidoreductase 27 kD subunit (chain C) (COG0852; EC 7.1.1.2): L6434_RS21580 (WP_236890182.1, 163 aa)
  a ubiquinone + NADH + 5 H(+)(in) = a ubiquinol + NAD(+) + 4 H(+)(out)
- NuoH, NADH:ubiquinone oxidoreductase subunit 1 (chain H) (COG1005; EC 7.1.1.2): L6434_RS21590 (WP_236890184.1, 323 aa)
  a ubiquinone + NADH + 5 H(+)(in) = a ubiquinol + NAD(+) + 4 H(+)(out)
- NuoN, NADH:ubiquinone oxidoreductase subunit 2 (chain N) (COG1007; EC 7.1.1.2): L6434_RS21630 (WP_236890192.1, 475 aa)
  a ubiquinone + NADH + 5 H(+)(in) = a ubiquinol + NAD(+) + 4 H(+)(out)
- NuoM, NADH:ubiquinone oxidoreductase subunit 4 (chain M) (COG1008; EC 7.1.1.2): L6434_RS21625 (WP_236890191.1, 527 aa)
  a ubiquinone + NADH + 5 H(+)(in) = a ubiquinol + NAD(+) + 4 H(+)(out)
- NuoL, Membrane H+-translocase/NADH:ubiquinone oxidoreductase subunit 5 (chain L)/Multisubunit Na+/H+ antiporter, MnhA subunit (COG1009; EC 7.1.1.2): L6434_RS21610 (WP_236890188.1, 508 aa)
  a ubiquinone + NADH + 5 H(+)(in) = a ubiquinol + NAD(+) + 4 H(+)(out)
- NuoG, NADH dehydrogenase/NADH:ubiquinone oxidoreductase 75 kD subunit (chain G) (COG1034; EC 7.1.1.2): L6434_RS06525 (WP_236892008.1, 105 aa)
  a ubiquinone + NADH + 5 H(+)(in) = a ubiquinol + NAD(+) + 4 H(+)(out)
- NuoI, Formate hydrogenlyase subunit 6/NADH:ubiquinone oxidoreductase 23 kD subunit (chain I) (COG1143; EC 7.1.1.2): L6434_RS02285 (WP_236891140.1, 140 aa), L6434_RS03755 (WP_236891424.1, 897 aa), L6434_RS04335 (WP_236891532.1, 71 aa), L6434_RS12875 (WP_236888463.1, 597 aa), L6434_RS15250 (WP_236888939.1, 426 aa), L6434_RS15790 (WP_236889043.1, 521 aa), L6434_RS17975 (WP_236893181.1, 1176 aa), L6434_RS18140 (WP_236889541.1, 780 aa), L6434_RS18145 (WP_236889542.1, 545 aa), L6434_RS18395 (WP_236889591.1, 311 aa), L6434_RS18580 (WP_236889628.1, 272 aa), L6434_RS21595 (WP_236890185.1, 146 aa), L6434_RS21830 (WP_236890232.1, 596 aa), L6434_RS22115 (WP_236890288.1, 138 aa), L6434_RS23500 (WP_236890559.1, 1168 aa)
  a ubiquinone + NADH + 5 H(+)(in) = a ubiquinol + NAD(+) + 4 H(+)(out)
- NuoF, NADH:ubiquinone oxidoreductase, NADH-binding 51 kD subunit (chain F) (COG1894; EC 7.1.1.2): L6434_RS04200 (WP_236891507.1, 1041 aa), L6434_RS05105 (WP_236891682.1, 595 aa), L6434_RS12875 (WP_236888463.1, 597 aa)
  a ubiquinone + NADH + 5 H(+)(in) = a ubiquinol + NAD(+) + 4 H(+)(out)
- NuoE, NADH:ubiquinone oxidoreductase 24 kD subunit (chain E) (COG1905; EC 7.1.1.2): L6434_RS04195 (WP_236891506.1, 162 aa), L6434_RS05110 (WP_236891683.1, 164 aa), L6434_RS12865 (WP_236888461.1, 162 aa)
  a ubiquinone + NADH + 5 H(+)(in) = a ubiquinol + NAD(+) + 4 H(+)(out)
Not found in this genome: NDUFA12 (COG3761)

Pathway or system: NADH dehydrogenase.
